Regulon: TRAES3BF075600040CFD_g targets (part 9 of 11)
Species: Triticum aestivum
Database: PlantRegMap

Genes with the motif in their promoter, continued:
Traes_7DS_1C2DF2E84, Traes_5DL_ECC866A4B, TRAES3BF116200380CFD_g, Traes_3DS_7BE458A8F, TRAES3BF027700020CFD_g, Traes_3B_105153DA2, EPlTAEG00000001019, Traes_6DL_645F3CB95, Traes_4BS_7B61E08FC, Traes_4DS_581BE0CB7, Traes_4AL_DDA45F040, Traes_4BS_9EB135CC8, Traes_1BS_107E10A97, Traes_6AS_3083D6F3A, TRAES3BF003200020CFD_g, TRAES3BF003800040CFD_g, Traes_1DS_571BDA15D, Traes_6AS_DA278B62B, Traes_2AS_D3B877D1C, Traes_4BL_5370E1E38, Traes_2BL_5BF64063E, Traes_4DL_E4FBAE522, Traes_6AL_9A9C9D232, Traes_7DL_5146AFD0A, Traes_5BS_277280744,
Traes_1AL_9D0A4EF5F, Traes_7DL_9DCE675DE, Traes_7AS_1135BEC74, Traes_2DL_F889D769E, Traes_2AL_B922855B4, Traes_2AL_736B91CC6, Traes_1AL_391D08F28, Traes_3DL_8D3DB9949, Traes_5DL_C8A7FE090, Traes_6DL_2A99B8CDC, Traes_5DS_48052B9FC, Traes_2AL_F5A6D2E35, Traes_7DS_CE95E717C, TRAES3BF091600050CFD_g, Traes_6DS_8CB5C0B1E, TRAES3BF081300020CFD_g, Traes_2DL_F56A1C37C, TRAES3BF010400210CFD_g, Traes_6DL_AC5E9797C, Traes_7DS_665CFF796, TRAES3BF092600030CFD_g, Traes_5BL_8C56FDC64, Traes_7AS_40217426D, TRAES3BF025700080CFD_g, Traes_4BS_CA0F01ABD,
Traes_2AL_08989DB5B, Traes_5DL_16E86485F, TRAES3BF171700200CFD_g, Traes_6BS_D41F1430E, Traes_4DL_868D2D304, Traes_2DL_BC3CAFD41, Traes_6AS_E9FDEB4161, Traes_7DS_A6A3547F2, Traes_1DL_B13E79B4E, Traes_1BS_9A34BCF53, Traes_7DS_BD778D8E0, Traes_4AL_00E0A8E92, Traes_2AS_6F531FBB5, TRAES3BF087800010CFD_g, Traes_6AS_9477059DE, Traes_4AL_DDA45F0401, Traes_7DL_0D3CC900F, TRAES3BF105800110CFD_g, TRAES3BF103000020CFD_g, TRAES3BF152900030CFD_g, EPlTAEG00000005796, TRAES3BF092300020CFD_g, TRAES3BF026500080CFD_g, Traes_4AS_CBBAA0282, Traes_6BL_4C2E2AF8A,
Traes_7DL_99A939BE2, Traes_2BL_A928A2B7F, Traes_5DL_42A6CC5FE, Traes_1BS_0EDD50331, Traes_1AL_1D8244B27, Traes_2DL_B6FF3EF10, Traes_5BL_6E095245A, Traes_4AL_D2491FC70, Traes_5BL_0F2F5E9B0, Traes_6AS_1EE66DC0D, TRAES3BF026400060CFD_g, Traes_1BS_EE609E198, Traes_6BS_AAC9D287B, Traes_6DL_8AAFCFEC8, TRAES3BF057500010CFD_g, Traes_1BL_B51987697, Traes_7DS_E34DA2F50, Traes_4BL_8BD1B62C8, TRAES3BF001900030CFD_g, TRAES3BF070900170CFD_g, EPlTAEG00000001884, Traes_2AS_2665FACE9, Traes_4DL_5DFA8F49C, EPlTAEG00000000611, Traes_2DS_2C97FE51B,
EPlTAEG00000007922, Traes_5BL_017315DC6, Traes_7BS_D6F7C6196, TRAES3BF050800320CFD_g, Traes_4DL_B5747C2B0, Traes_5BL_4F60A68E8, Traes_7DS_3D49B9F9B, TRAES3BF266400040CFD_g, Traes_5BL_2748468D7, Traes_1AL_3F0541805, Traes_2BS_BD937497C, TRAES3BF111600210CFD_g, Traes_2BS_40AE28747, Traes_5BS_EAD37A091, Traes_5DL_949FB750C, TRAES3BF048900010CFD_g, Traes_2BL_B76CD5C7C, Traes_2AL_676E7830D, TRAES3BF097000020CFD_g, Traes_2DS_F37B7AEBE1, Traes_2BL_4AE4C5C61, Traes_7DL_86EEFA04E, Traes_3B_597AD2CBA, TRAES3BF040600040CFD_g, Traes_2BL_D5FCF8120,
Traes_1AL_AC276011F, Traes_2BL_72B6D504E, Traes_2BS_2A5109E66, Traes_6AL_C55C50AA6, Traes_2DL_15C481655, Traes_3DL_1D86669CA, Traes_5BL_A8C19DCED1, Traes_6DL_3070121FB, Traes_2AL_2925998CB, Traes_1AS_DEAC58FC4, Traes_6BL_22DCB4C2A, Traes_4AL_433F090E0, Traes_2DL_E95A6A101, Traes_2AS_0FA7292A9, TRAES3BF010400500CFD_g, Traes_4BS_0B76BC2BB, Traes_4BS_3A6977062, Traes_2AL_67D78C790, Traes_7AL_60BC522E3, Traes_1BS_C4A4EFA46, Traes_6AL_2E2598E4F, EPlTAEG00000001318, Traes_5AS_A4771E6C3, Traes_2BL_5F56B7DAC, Traes_5BL_9581C95D5,
Traes_7DS_6A163440B, TRAES3BF164100010CFD_g, Traes_4AL_148C58509, Traes_1BS_C71876BCB, EPlTAEG00000002610, TRAES3BF104200040CFD_g, Traes_4AS_4A582A66D, Traes_2DS_C9D964A46, Traes_2BS_2BADB9AFD, TRAES3BF037300170CFD_g, Traes_5BL_0D76456BF, Traes_5AL_A1A3786C7, Traes_2DL_D73690321, Traes_5DL_61548F4A1, Traes_5DS_3A7496DFA, Traes_1DL_6655FDC74, EPlTAEG00000008709, Traes_4AL_FE94301FD, Traes_1AS_2DC7C06F6, Traes_5DL_E0E9376BF, Traes_4AL_7D3A285E4, Traes_5BL_AAE5B3832, Traes_4AL_D8B519897, Traes_7DS_02D084CF2, TRAES3BF043700110CFD_g,
Traes_6BS_C0541C405, TRAES3BF046300140CFD_g, Traes_7AS_714D2116D, Traes_4AS_FFBB7FADF, Traes_2BL_7D03FCD5D, Traes_7BL_F5BD2E464, Traes_1BL_4810FD75F, Traes_7DS_24F7E6DB0, Traes_6AS_AA3E6A77A, Traes_6AL_56964CC95, Traes_5DL_97788E63E, Traes_4BS_A2C177155, Traes_6BL_9B25E6A10, Traes_6BL_5E211AB35, Traes_5BL_C7D75157B, Traes_1AL_74EC6A79D, Traes_2BS_BA3E89879, TRAES3BF012300010CFD_g, TRAES3BF169900010CFD_g, Traes_5DL_F19368496, Traes_6AL_E321E35A0, Traes_4DL_6B5E74540, Traes_1DS_41690F527, Traes_7DS_44A6EA49C, Traes_4AL_9D148145B,
Traes_1AL_20E77471F, TRAES3BF060500370CFD_g, Traes_4AL_0B707A57D, Traes_2DL_DC7D17FA4, EPlTAEG00000004210, Traes_4AS_85117AA8B, Traes_5DL_51EE2478D, TRAES3BF040600010CFD_g, Traes_4AL_710B39988, Traes_2DS_64EC7E533, Traes_7AS_7CB882E81, Traes_2DL_90B5384DA, TRAES3BF279000120CFD_g, Traes_6DL_DBCA4E7D8, Traes_1DL_9B61AB2EF, Traes_5BL_18A639AE9, Traes_2BL_3221ACD9F, Traes_7DL_365ECF19A, Traes_2DL_E7949F508, TRAES3BF021900040CFD_g, Traes_7DL_AB07B31D7, Traes_4AL_C6A2A62D1, Traes_2BL_664AA347A, Traes_5AS_DC126CA33, Traes_4AS_8F7EA01382,
Traes_2DL_1E1E3A2DD, Traes_6AL_A9CF22002, Traes_5BL_E1212466B, TRAES3BF024300150CFD_g, Traes_1DL_7EC0CAEE5, Traes_2AL_A86DEEC45, Traes_5DL_2E2295FF9, Traes_2DS_2A6A381C3, Traes_6BS_01B608644, Traes_1AL_E04AE1B94, Traes_5DL_343B8A525, Traes_5DL_935157A12, Traes_4AS_FD1BF59C6, Traes_2DS_7E4AADF01, Traes_6DS_5A1C3F7C4, Traes_2DL_802C8F6E2, Traes_4AS_1938645BA, Traes_6DS_8ECFF401E, Traes_4DS_BD5B2D3CB, Traes_4AL_1DC8B2EC7, Traes_1BL_0FD62B7F8, Traes_5DS_1179BC0C3, Traes_5DL_DE7C465BF, Traes_7AS_B75BE2E10, Traes_3AS_E10DBCD85,
Traes_4BS_C6D5E25DA, Traes_2BS_069C173B6, Traes_7AS_3C8C1F91E, Traes_1BL_F48FE0EDE, Traes_6DL_D12A6B069, TRAES3BF071100010CFD_g, Traes_7BL_6EE2BAB37, Traes_4DL_CB92B5ABB, Traes_4BS_A9B8A9A31, Traes_3B_A39D6228A, Traes_6DL_47D687957, Traes_7DL_0E95F6220, Traes_5BL_918FE261E, Traes_2AL_0D5516974, Traes_2BL_1E7B7A8CA, Traes_1BL_5AD7A51E2, TRAES3BF002100010CFD_g, Traes_3AL_A588650D5, Traes_5BS_6CEFA0201, Traes_5DS_5F819007F, TRAES3BF272900030CFD_g, Traes_6AL_E52391926, Traes_2AL_5744581B5, Traes_5DL_5CDA5ECA0, Traes_1BL_C86F8C02A,
Traes_1BL_E514AAA99, Traes_2AL_2B44F1C26, Traes_3DS_35123F3BF, Traes_2DL_4D458C60E, Traes_4DL_E93C6B28C, Traes_6BS_27BE3E745, TRAES3BF041000150CFD_g, TRAES3BF026500110CFD_g, Traes_5DL_128F9DE77, Traes_5AL_1642902C3, Traes_6AL_91466C09A, TRAES3BF186900040CFD_g, EPlTAEG00000004559, Traes_4AL_F7C99D5B9, Traes_4AL_486C64394, Traes_1DL_04628B1091, Traes_4BS_C50CA2B4C, Traes_2AS_E1BC5FF2C, Traes_6DL_2C3EC4BAB, Traes_6BL_6D7561359, Traes_2AL_8394449B2, Traes_6BL_F8C959DDF, TRAES3BF052300110CFD_g, Traes_1AL_1966DEE15, Traes_6DS_33D6888AF,
Traes_1BL_F6FEB6636, Traes_4AS_38D82BF55, Traes_5BL_BABD1DBF1, Traes_6AS_DE31C9DA8, Traes_1DL_A78938288, Traes_6AL_B0CA6D135, Traes_5AS_F00CC91CC, TRAES3BF002600110CFD_g, Traes_5DL_0DCFC1E75, Traes_5BL_A6B94E89A2, Traes_6AL_569E20972, Traes_3B_8FEC1BE87, Traes_6DS_9C8D795DA, Traes_5DL_98AA0CF23, Traes_5BS_4AEB33C26, Traes_1AL_9C4533AF7, Traes_6BL_30EFB4704, Traes_2AS_B1F888C12, Traes_6DL_9AACD64C4, Traes_5AL_0258FDB9B, Traes_2BS_E68F1B47C, Traes_4AL_7742FFD9E, Traes_5DL_C46613B9F, EPlTAEG00000003427, TRAES3BF013700050CFD_g,
Traes_4BL_D24E19232, Traes_7AS_CED5D3F7B, Traes_7AL_787769413, Traes_5DS_63FCA0558, Traes_1DL_343091FB5, Traes_6DL_E5423261A, Traes_5DL_FA3F311CA, Traes_7DL_6766AAE93, Traes_6DS_9354E8627, Traes_2AL_D7BC14E66, TRAES3BF100600010CFD_g, Traes_2BL_4470DF166, Traes_4AL_F415BFF34, Traes_7DL_9EF4354F6, Traes_6BL_B61FD2C2F, Traes_4BS_E7CF77360, TRAES3BF102200060CFD_g, Traes_1AL_F29F208DC, Traes_7BL_4AAF98AD4, Traes_7BL_39451C0EC, TRAES3BF173900060CFD_g, Traes_6AS_C03D66387, TRAES3BF086700010CFD_g, TRAES3BF035200210CFD_g, Traes_4DS_66792D40C,
Traes_4BL_AE61A838A, Traes_2BL_ADCABCA16, Traes_4AL_59F4BA211, Traes_2BL_33FB99EED, Traes_6AS_E19A617F5, TRAES3BF003100090CFD_g, Traes_4AL_C8C085E081, TRAES3BF010400540CFD_g, Traes_1BL_A127DF6A9, TRAES3BF050800010CFD_g, TRAES3BF173900040CFD_g, TRAES3BF106100040CFD_g, Traes_6DL_066298459, Traes_2AS_E3050D198, Traes_2BS_5B521FD58, Traes_4BL_E4468CF80, Traes_5DL_B736043CE, Traes_7DL_572EF99CA, Traes_4AS_E60095431, Traes_5BL_E956B149A, Traes_4AL_9AE77B9B9, Traes_4AS_0A784420F, Traes_5BL_E7FF6CA4A, Traes_2BS_5497C0A63, Traes_2BL_623825FC7,
Traes_2AS_4952DA1AD, Traes_4DL_978C600B5, Traes_6AS_2CAE778D1, Traes_1AL_C5D62B4CF, Traes_6AL_9A0ED2378, Traes_4AL_0129C8810, Traes_2AL_3E68A11D9, Traes_7DL_EF3292C55, TRAES3BF082600070CFD_g, Traes_6DS_36CB0C5AA, Traes_4AS_7A955D191, Traes_5BL_72D60DA69, Traes_6AS_F13F75511, EPlTAEG00000001057, TRAES3BF027700070CFD_g, Traes_3B_43C9E062E, Traes_6AL_761E06A62, Traes_4DS_AF119AA17, TRAES3BF057600060CFD_g, Traes_5BL_D94855BE0, Traes_6AL_A924351BE, Traes_6DL_AAE181FC9, TRAES3BF015800010CFD_g, Traes_2DL_B9663237F, Traes_6BL_7C79272801,
Traes_6AL_54C680E88, Traes_6DL_B67849C3E, Traes_6AL_752E603221, Traes_6AS_4BFFE9576, Traes_2DL_798325B41, Traes_2AS_B94B04FA1, TRAES3BF097400030CFD_g, Traes_2AL_DA4C07116, Traes_5DL_C70900421, Traes_7DS_52F1E4F62, Traes_4BS_E87EF45DC, Traes_5BL_11818F3471, EPlTAEG00000003121, Traes_2AS_2E706E893, TRAES3BF178900020CFD_g, Traes_4DL_5E464A893, Traes_5BL_4D02F9981, Traes_2DL_6AE4FF19F, Traes_6AS_EBADF37C7, Traes_7BL_A38105EC0, Traes_6AS_6090A6206, Traes_2DS_C5644B902, Traes_2AL_0EFC246E7, Traes_1DS_01434AA43, Traes_5AL_4D0AF8C20,
Traes_2AL_8E627FA53, Traes_3AS_FFF8528F5, Traes_1BL_97A54468E, Traes_7DL_91AD055BC, Traes_6AS_66A98BA55, Traes_5AL_A72B96437, Traes_5AL_253D000D3, Traes_4BS_357C0D12B, Traes_6AS_6612DF8D7, Traes_1AL_269D05D49, Traes_1BL_7C7380133, Traes_4BS_02DD61E38, Traes_7DS_1D4E52BA5, Traes_4DL_993055B9D, Traes_1AL_0BC22EBC4, Traes_5BL_EC8906F89, Traes_7BS_F44A273F8, TRAES3BF020100010CFD_g, Traes_5DS_D90F8549E, Traes_2AL_57C9471E6, Traes_5DS_05940A19F, Traes_1AL_D6A532C66, Traes_6DS_893F318A9, Traes_7DL_779071868, Traes_5BL_29D398EA1,
Traes_1BS_9B02A2B66, TRAES3BF002600060CFD_g, Traes_4AL_4576D39A6, Traes_6AL_0AFFB6EB0, Traes_5DL_5EF05FA72, TRAES3BF087200030CFD_g, Traes_5BL_209D4B5DC, TRAES3BF151500020CFD_g, Traes_5DL_195E7FFEF, Traes_5BL_CAA5F3ED4, TRAES3BF003200120CFD_g, TRAES3BF044100070CFD_TG, Traes_2BS_2A2CD501C, Traes_1BL_DE5F194E1, Traes_7BL_315DF751A, Traes_4DL_7081B8220, Traes_5BS_1012AD486, Traes_1DS_C1D7139D7, Traes_5AL_405C613C0, Traes_1AL_4610F9934, Traes_7AS_ECBB6F731, Traes_2BL_931FB03D1, Traes_7DS_667362049, Traes_2BL_A0BD5C860, Traes_3AS_76DE756BE,
Traes_5AS_1DE0F7494, TRAES3BF065400260CFD_g, TRAES3BF110300030CFD_g, TRAES3BF010800070CFD_g, TRAES3BF083400010CFD_g, Traes_1BL_F93ABAC51, Traes_4AL_BF363B1AC, TRAES3BF042500030CFD_g, Traes_2DL_AC37F085C, Traes_2AS_7EEC0FD32, Traes_5DL_4E8DD7C5F, TRAES3BF275000010CFD_g, Traes_5DL_0C5F4342D, Traes_4AL_07DD1A9CD, Traes_7DS_595FB94A0, Traes_5BL_6CEB4802B, Traes_6DS_CE90228D9, Traes_2DL_6758F646D, Traes_5BL_67DEA9FEF, Traes_5BS_3F4BB1BB4, Traes_5AL_07E5BECE4, Traes_6AL_586C08BEF, Traes_5DL_41AEE3AD2, Traes_1DS_847384410, Traes_5DL_497C59078,
Traes_4AS_DC7D18A75, Traes_7DL_175492122, Traes_2AL_5C33E37B2, Traes_4BS_CB3ADF5B0, Traes_7AS_D137BB1F6, TRAES3BF043500060CFD_g, Traes_7DS_F0C2C731D, Traes_4BS_D5FACEFF91, TRAES3BF024900040CFD_g, Traes_2BL_F43F59BFF, Traes_4AL_8952EE772, Traes_1BL_4D98420E8, Traes_6DL_743B2910D, Traes_7AL_6BEC325FA, Traes_2DS_11E0B1A44, TRAES3BF151800030CFD_g, Traes_5BL_B0B6E39DC, Traes_5BL_4FF2C7B941, Traes_6DS_65C9FD79A, Traes_4DL_F31F9F02F, Traes_4AL_5819AF5D6, Traes_7BS_1A6D16C6B, Traes_2AL_BBDE2485C, Traes_6DL_742047BBC, Traes_2BS_C527278E9,
EPlTAEG00000007384, Traes_4AS_3191711DF, Traes_5DL_BA6A0FC20, Traes_1DS_01DA0A78C, Traes_7DS_C57700C97, Traes_5BL_F0528FEF9, Traes_4BS_D84A33C1A, TRAES3BF151600050CFD_g, Traes_6DS_0348B162A, TRAES3BF060500110CFD_g, Traes_6AS_5F9380E0C, Traes_3AL_C3F4BF5B9, Traes_1BL_164B154F3, Traes_7AS_3692C2D40, Traes_5DL_E54218B7B, Traes_2DL_F311FFC60, Traes_2AL_D31914DE6, Traes_6DS_B0201AFBC, TRAES3BF020200080CFD_g, Traes_2AS_3C1F5AA9D, Traes_2DS_6C398CE9A, Traes_7DS_5859D8F4B, Traes_5AS_92EC9E805, Traes_4AS_5E781B12B, Traes_6AS_0E9DAA34C,
Traes_1BL_84EEAC5D5, TRAES3BF096800060CFD_g, TRAES3BF008100010CFD_g, TRAES3BF271800050CFD_g, Traes_2DS_CF034DB5B, Traes_7DL_25D73C4EE, Traes_4BS_BDBF7FABE, Traes_4DS_6F6CAA8811, Traes_2BL_3E12FF58C, TRAES3BF116800020CFD_g, Traes_5AS_B12070CBD, TRAES3BF028500020CFD_g, Traes_7DS_78A90F47B, TRAES3BF015800040CFD_g, Traes_7AS_C8C2CACD2, Traes_2AS_0CDF65B63, Traes_7AL_F55F2FD79, Traes_1AL_C7F9D9C41, Traes_2BL_E794977A3, Traes_5BL_2CF53C06C, Traes_7AS_77CBB908D, TRAES3BF076900060CFD_g, Traes_6AS_5A2E36D79, Traes_4AS_7C9340F03, TRAES3BF201400040CFD_g,
TRAES3BF079900060CFD_g, TRAES3BF021600020CFD_g, Traes_5DL_CBACC821F, Traes_2AL_104945FD6, Traes_6DL_E007EBF3A, Traes_6DS_773E12B84, Traes_6DL_EAE6E3AC11, EPlTAEG00000008351, TRAES3BF024600010CFD_g, Traes_6DS_60FD782AC, Traes_7DL_4EC2E9B73, Traes_1DL_2281CE72C, TRAES3BF086600010CFD_g, Traes_6BL_6851E2F7F, Traes_2BS_CA5B9E87E, Traes_4BS_13963DD3D, Traes_5DL_5A3B3C76D, Traes_1BL_989BB4194, Traes_4DL_7276FF6C9, Traes_1BS_23F85A1B8, TRAES3BF175100020CFD_g, Traes_7AL_3F9F1FCBC, Traes_2BL_6CB02E766, Traes_1AL_B1670498C, Traes_4DL_4288A38AF,
Traes_4AS_746F9C627, EPlTAEG00000008828, Traes_5BL_DA36E44C41, Traes_2DL_0913275A7, Traes_1DS_554642588, Traes_4AS_3255E67D0, TRAES3BF005200010CFD_g, Traes_1AL_D71D0A1FD, Traes_4DL_1049A91B7, Traes_4DL_82275C845, Traes_2AS_A2BA027FD, TRAES3BF061700130CFD_g, Traes_1BL_2E0764E2E, Traes_2BS_C2CCB6F8E, TRAES3BF044200160CFD_g, Traes_2BS_F19F39996, Traes_6DL_85DFCECB1, Traes_4DL_BB5926517, Traes_5DS_0DA2E4F5D, Traes_2DL_4F466DC6F, Traes_4BS_60427BCF1, TRAES3BF089000170CFD_g, Traes_3AS_DC2160B13, TRAES3BF093200180CFD_g, Traes_3B_F2B20F866,
Traes_3B_38BD6A407, Traes_1DL_B70F2C775, Traes_4BS_5D003F350, Traes_7DL_38242DA21, Traes_5BL_282EED725, Traes_2BS_F64FA694B, Traes_5DL_009FCBE62, Traes_5BL_A71207B7A, Traes_5BS_733454DB3, Traes_3B_64DB68256, Traes_1BL_FF75C5412, TRAES3BF024300050CFD_g, TRAES3BF026200020CFD_g, Traes_2AL_13D7BE5D8, Traes_4BS_BB26E5EE1, Traes_4AL_934E4A576, Traes_2DS_2CB4C2389, Traes_4AL_A51F384D81, Traes_5DS_4BAAAC0CD, Traes_4DL_50C0246A4, Traes_7DS_0A6A684F4, Traes_4DL_0805B8226, Traes_4BS_BDCA9AD4D, Traes_5AS_5DC7DC90F, Traes_5AS_2BCB45FE5,
TRAES3BF042800050CFD_g, Traes_2BL_4F1379605, TRAES3BF077100010CFD_g, TRAES3BF010400170CFD_g, Traes_2DS_674DC992C, Traes_4AS_4FDD11A23, Traes_2BS_1866F3D9E1, Traes_2BL_8B7902448, Traes_6DL_C19D38605, Traes_2DS_9570A4143, Traes_6AS_F10B21F26, TRAES3BF136700080CFD_g, Traes_1BL_A54461172, Traes_5BL_56B9E776F, Traes_2AL_FBC16DECF, Traes_4AS_29B90F2D2, Traes_6DL_13703732A, Traes_6DL_E3F8412B5, Traes_4AL_E82666A4B, TRAES3BF063600180CFD_g, Traes_3AS_7017A9E97, Traes_3B_0D1F36AD0, Traes_1BS_0FB6F2DA6, Traes_1AL_7949994C7, TRAES3BF017000040CFD_g,
Traes_1BL_43E8F382A, Traes_6AL_BD395873C, Traes_6DL_3DDE4977B, TRAES3BF077700040CFD_g, Traes_5DL_B0212264F1, TRAES3BF098800020CFD_g, Traes_4BS_013AC580B, Traes_2BL_6FDBA749E, Traes_6AS_710E62055, Traes_7AL_7F9BCAA1B, TRAES3BF036800090CFD_g, TRAES3BF041100030CFD_g, Traes_1BL_67F862B4A, Traes_5BL_08630A7C6, TRAES3BF105800100CFD_g, Traes_6DL_3B2B24154, Traes_5BS_E148030C5, Traes_4BS_26DE06685, Traes_4AL_1746858CF, Traes_6DL_E87FAA2F5, Traes_7AL_5F518BA6A, TRAES3BF169000010CFD_g, EPlTAEG00000004917, Traes_6DL_E84B04F49, Traes_2DL_429FA65B4,
Traes_2BL_B0D669AD9, Traes_7AS_2D1970A51, Traes_4BS_2564C6F4D, Traes_1DS_B29100811, EPlTAEG00000001492, Traes_2BL_3C2184ED4, Traes_5BL_39F8537DB, Traes_5BL_031716E54, Traes_2BL_B60C8C0F6, Traes_2DS_FA1BEED66, Traes_2BS_8B3768783, TRAES3BF168400280CFD_g, Traes_7DL_F4F6ACCAA, TRAES3BF108400020CFD_g, Traes_1BL_8FABA743F, Traes_5BL_BA20DE6DD, TRAES3BF066900060CFD_g, Traes_1AL_A13F33DFA, Traes_2BS_BC9A785AC1, Traes_3AL_38FBBE096, Traes_2DS_241343452, Traes_5DL_85A7A16F4, TRAES3BF043500040CFD_TG, TRAES3BF017900010CFD_g, Traes_7DS_2B5A0953A,
Traes_1AS_6D38B2DA2, Traes_2DL_A0E32C99A, TRAES3BF052700030CFD_g, Traes_6DL_377580D50, TRAES3BF036800150CFD_g, Traes_5BL_B0F680C06, Traes_2DS_9430AAD52, Traes_3DS_CAACFE130, TRAES3BF058100120CFD_g, Traes_1AL_E2E3A13E8, Traes_7DL_D99F89DEC, Traes_1BL_693AAEFE5, Traes_5AL_81EFE5211, Traes_7DL_1DF94E957, Traes_1DS_AF1AE931D, Traes_7DL_AECFE2B21, Traes_2BL_501F70F01, TRAES3BF123100010CFD_g, Traes_5BL_03A893CBD, Traes_1DL_6CAC578F9, Traes_1AL_5A7DE5396, Traes_4AL_AA326BB25, Traes_2DL_6AA91D6ED, Traes_2AS_BFF2D75D6, Traes_2BL_1B2A85367,
Traes_6AL_F0CA40293, Traes_1AL_92C17ACCD, Traes_2AS_382E5489E, Traes_6DL_E026CDE28, Traes_4DL_DB82E4F8E, Traes_5DL_64C6A2250, Traes_4DS_BA92132AD, Traes_3AS_FF831326D, Traes_1AL_D5664FB85, Traes_7BL_93129C007, Traes_1DL_3B4019402, Traes_5DS_87D9614EF, Traes_5BL_FF1CDA020, Traes_4DS_04FD1AFDB, Traes_5BL_7C3E4FB65, TRAES3BF024700310CFD_g, Traes_2BL_7CE11ABB5, Traes_7AL_0A6CD0C9D, Traes_7BL_9245842D2, Traes_4AS_1CDA71553, Traes_6DS_9B2107C08, Traes_3AL_7F7564072, TRAES3BF046600040CFD_g, Traes_7DS_BD1770FB1, Traes_4AL_98EA87DFA1,
Traes_5BS_3CAE7F318, Traes_1BL_C8C00AB71, Traes_4AS_745A8385E, Traes_2AL_8DCA09D0D, Traes_4DS_17B1CD15E, TRAES3BF090300070CFD_g, Traes_4DL_E9D5595CC, Traes_4BL_C412880AE, Traes_6BL_EB99D7696, Traes_6AL_9BE329F8C, Traes_6BL_7647E86C3, TRAES3BF070900140CFD_g, TRAES3BF019300240CFD_g, Traes_3DL_CB71011BD, Traes_4AL_9EAD22CAB, Traes_4BS_48D46342F, Traes_1AS_20FF2F450, Traes_2AL_21B3DBBDC, Traes_1AL_9AD1286AC, Traes_2BL_0A5526764, EPlTAEG00000007578, Traes_6DL_F1BADAEB7, Traes_4AS_BAF81FFF7, TRAES3BF042100050CFD_g, Traes_4AS_53C6E4470,
Traes_2AL_E2A4525EF, Traes_7AS_8336BE8C1, Traes_1DS_72AAAAAB3, Traes_6DL_45FA84C74, TRAES3BF117100160CFD_g, Traes_1DS_FAAF8AEB31, Traes_1AL_E05417AFD, Traes_2AL_E2EC4B301, Traes_5BL_27472CB6F, TRAES3BF004700020CFD_g, TRAES3BF023500050CFD_g, Traes_2BS_664D1B3CC, TRAES3BF091900010CFD_g, Traes_1BL_F1066854B, Traes_6DL_1E8562513, Traes_5DL_11F618A4D, Traes_7DS_640399FC8, Traes_4AL_8CEBC2DCF, Traes_7AS_631A20A84, TRAES3BF155700030CFD_g, Traes_2DS_072F43960, Traes_4BS_2DE322007, Traes_7DL_D0FCBDA50, Traes_4BS_D33A94422, Traes_5DS_EA54F7927,
Traes_1AL_3D9EA5952, TRAES3BF004600020CFD_g, Traes_5BL_B098BF807, Traes_6AL_93B0582A9, Traes_4BS_1A778C133, Traes_1AL_CF3021408, Traes_7DL_60A747AB8, Traes_5DS_E0688C1DF, TRAES3BF053000010CFD_g, Traes_2DL_1DF0BCEA0, Traes_4DS_970A7CA39, Traes_4DL_A58FF29C5, Traes_4BS_275E2CC0C, TRAES3BF091800050CFD_g, Traes_2BS_D003930AA, Traes_3AS_B4247C855, TRAES3BF066000080CFD_g, Traes_2AL_BB532DA7A, Traes_4DS_AD2076A80, Traes_7BL_95CF78A1C, TRAES3BF054500010CFD_g, Traes_4AL_58A2BFDB8, Traes_7AS_34E62B4D9, Traes_4BS_A410C2C7F, Traes_1DS_5C7C282F6,
Traes_5BL_305EAF150, Traes_6DS_3A1EA267A, TRAES3BF011500010CFD_g, Traes_1AS_2B7CD7B59, Traes_5DL_A3762659F, Traes_7BL_C210CB01A, Traes_2BL_96F751C9E, Traes_5DL_2493B1734, Traes_2BS_5EE1EB5E7, Traes_4AL_6F9671F2B, Traes_2BS_F66779538, Traes_1BL_B6D397967, Traes_4DS_DCE3482C2, Traes_2DS_22500FA4F, Traes_7DS_B6EC17328, Traes_4AS_A18EF31BC1, Traes_4DL_8A3C2342C, Traes_2BL_C313CAB22, TRAES3BF036000130CFD_g, Traes_2AS_33FC65871, Traes_7BL_0E8E82BD4, TRAES3BF075800050CFD_g, Traes_1AL_92611AACA, Traes_2DL_036F2A3FC, Traes_1AL_B5BA156DC,
Traes_2DL_A8E727D85, TRAES3BF087900050CFD_g, TRAES3BF001100060CFD_g, Traes_7AS_AD77EC825, TRAES3BF028700080CFD_g, TRAES3BF036400010CFD_g, Traes_7DS_01A0AF589, Traes_5AS_4BCA19EEB, Traes_5BL_1EA9B7C69, Traes_5DL_D83789EFA, Traes_5BL_CC443DA6C, TRAES3BF026700030CFD_g, EPlTAEG00000003028, Traes_3AS_45BEA87B5, Traes_4DL_F9F77F619, Traes_6AL_6C04F90EB, Traes_2AL_910204334, Traes_6AL_CD246F894, Traes_2BL_E31767B4E, Traes_6AL_FBE0A3EDE, Traes_4DL_CE62F16B1, Traes_4AL_6EAC45298, Traes_6AL_5AD70C222, Traes_5DL_7188CE002, Traes_6DL_7307F9659,
TRAES3BF109300030CFD_g, Traes_2AL_C2F94CD5F, Traes_2DS_D2B7DA13A, TRAES3BF020300060CFD_g, Traes_1AL_C7FD90C13, Traes_4DL_DE2B92459, Traes_4DL_F838C879B, TRAES3BF176500020CFD_g, Traes_3AS_FE3B3E73D, TRAES3BF065800030CFD_g, TRAES3BF086400010CFD_g, Traes_4DL_991239177, Traes_5BL_52659996D, Traes_2BS_01B85B617, Traes_5DL_DCA3277AC, TRAES3BF112800020CFD_g, Traes_1AL_D963D0691, Traes_7AS_ECE4D94702, Traes_4BL_C2B1D30BD, Traes_4AS_DB3EBF441, Traes_2DL_3AEEA1643, Traes_7BL_0B37AC545, TRAES3BF089400010CFD_g, Traes_4AL_3C11D1759, TRAES3BF048900180CFD_g,
Traes_2AS_A0DB105481, TRAES3BF020100140CFD_g, Traes_6AL_23B52547C, TRAES3BF016800040CFD_g, Traes_2AS_DA35FD5951, Traes_7AS_2E71FF758, TRAES3BF186700020CFD_g, Traes_5DS_1BC343313, Traes_6AL_1C94B1C72, Traes_5DL_3AEB546E0, Traes_7DL_90CD3809F, Traes_6AS_A44C524BC, TRAES3BF142600080CFD_g, Traes_1BS_4385A88DE, TRAES3BF052500060CFD_g, Traes_4AS_5819FF8B5, Traes_4BS_373BDBA94, Traes_2DL_7D93474B7, Traes_1DS_600BCF31D, Traes_5BL_EF31B70B6, TRAES3BF090500050CFD_g, Traes_2DS_22A335A25, Traes_1BS_1D0539FE0, Traes_6AL_EE67ADCBF, Traes_5DS_271D0218F,
TRAES3BF009500010CFD_g, Traes_5BL_0FD7BC6D5, Traes_7DL_65EC01395, Traes_5DL_3FF4E75CD, Traes_2DS_1B8934289, Traes_7AS_FBD1B7831, Traes_1BL_96CD95159, Traes_5AS_9834DA93B, Traes_2AL_BBDB14320, Traes_1AL_A6319B615, Traes_2AS_F917A80E7, Traes_2BS_B6A0CB7F7, Traes_7AL_0DD4C9A6C, TRAES3BF168400010CFD_g, Traes_5DL_16E4E263A, Traes_4BS_86704D746, Traes_1AS_9AB835A69, Traes_5DS_4B4856C4B, Traes_2BL_22F5E46DC, Traes_5AL_6CA0FC1E8, TRAES3BF154700140CFD_g, Traes_4DL_E3AE59EA9, Traes_4AL_1794294B0, Traes_5DS_0C9500F2D1, Traes_5BL_A8C19DCED,
Traes_7BS_CCA195724, Traes_6AL_55DCB41C2, TRAES3BF065400040CFD_g, Traes_1AL_25213C9D3, Traes_3AS_43C1A5022, Traes_1BS_2CB2C53C1, TRAES3BF160400010CFD_g, Traes_2AL_6CE5CA3A5, Traes_7DL_04EE93B8F, Traes_4DL_5B7C0F2FC, Traes_2DS_F005701AA1, Traes_4DS_0A2851AA7, Traes_7DS_19464EE9E, Traes_4DL_5DDA2F9ED, Traes_1DS_D6912A010, TRAES3BF057400050CFD_g, Traes_1BL_AF1670F49, Traes_2DL_E37ECDD6E, Traes_1DS_3BBC4D114, Traes_5DL_03E3F9C28, Traes_6AS_E2FA0D8B2, Traes_4DS_743FBE7A9, TRAES3BF156000070CFD_g, Traes_4AL_74BBB755F, Traes_2BL_BEFA08E9D,
TRAES3BF053500120CFD_g, Traes_4AS_3773FB7EF, Traes_2DS_F37B7AEBE, Traes_4BS_5FEDA4D70, Traes_6BL_83DDF5694, Traes_3B_0A27A32B2, Traes_3AL_78711D4EB, Traes_3B_9CC748276, Traes_4AL_2FB8419FC, Traes_5BS_24983A82D, Traes_2DL_B0FB968D4, Traes_2DL_027511B9F, Traes_2BL_4178EF4EF, Traes_5AL_57AC18504, Traes_2AL_394DE4161, Traes_2DL_15E8AFE30, Traes_4DL_CFA19981D, Traes_4DS_09DE05246, Traes_6AS_E5606A01C, Traes_1BS_8A19C460B, Traes_4AL_70345284C, Traes_2BL_179D649F9, TRAES3BF128500020CFD_g, Traes_1BS_90AEC8678, TRAES3BF021600010CFD_g,
Traes_2AS_E3638EE97, Traes_5BL_A1D3A3447, Traes_1BS_0860CE829, Traes_2BS_EF4BF9ADA, TRAES3BF021600240CFD_g, Traes_1BS_F1B8A021A, Traes_4AL_84E91F1EC, Traes_3AS_D3265D72B, Traes_5DL_22D249955, TRAES3BF016900020CFD_g, TRAES3BF091100080CFD_g, Traes_6DL_3BCB83718, Traes_4BS_FD8CE338C, Traes_4BL_E73D35257, Traes_5BL_7FE1F579A, Traes_1AL_9EC1E6F0C, Traes_2AS_D79A0E837, TRAES3BF155700050CFD_g, TRAES3BF044100090CFD_g, Traes_2BL_8EBA213C8, Traes_2AS_5A6E08D4E, TRAES3BF022700010CFD_g, Traes_3DL_DFEA98709, Traes_5BL_47218A29C, Traes_5BL_B3E9CF9DC,
EPlTAEG00000005136, Traes_5BL_0DB47CE0A, TRAES3BF050800360CFD_g, Traes_2DL_11D80D68C, Traes_5AS_070E2DEF1, Traes_4DS_AAC497AE2, Traes_2DS_DDD657D66, Traes_1AL_D7C0EC7C1, TRAES3BF030100080CFD_g, Traes_7DL_360499698, TRAES3BF086300020CFD_g, Traes_2BS_1B0F27580, Traes_2DL_47EC1ED29, TRAES3BF026500170CFD_g, TRAES3BF160500020CFD_g, Traes_5AS_AEEED2FDF, Traes_6AS_E20E96E31, Traes_5BL_E207434E3, Traes_2BL_C161B1324, Traes_2BS_6DEC6A223, Traes_2BL_DE440A9EC, Traes_5DL_8F7AC72B0, Traes_4BL_0070A23BF, Traes_1AL_308EC1EFD, Traes_3B_1D8B6A556,
Traes_2BL_C63671343, Traes_5DS_3C8141FE3, Traes_7DL_3C42D059E, Traes_2AL_4815AE4AA, Traes_5AL_1DAA9519F, Traes_2AL_1FFCD8157, TRAES3BF041000120CFD_g, Traes_5DL_9820335DC, TRAES3BF063600060CFD_g, Traes_7DL_2502F6994, Traes_7DL_32EEA9748, Traes_4DL_9A258CF36, TRAES3BF039500150CFD_g, Traes_5BL_6AED8A71F, Traes_1BS_B0BB95B97, Traes_7AS_9FAAF308F, Traes_2DS_91F993B7F, Traes_4AL_BF13412D4, Traes_6AL_80147B357, Traes_1AL_60E2BFEA71, Traes_2DS_361FA5A12, Traes_2AL_0AF914F40, Traes_4BS_48D6F717D, Traes_1BS_7D4148ED1, Traes_6AL_F099F366F,
Traes_3AS_B5B0AC0CB, Traes_7DL_538583735, Traes_4DL_32718AB6C, Traes_1AL_51CED3DBF, Traes_4DL_C4F5023ED, Traes_4BL_6741FD1C0, Traes_2DL_69512CA6E, Traes_4BL_87A0339AD, Traes_2DS_D2EF60FE1, TRAES3BF079900070CFD_g, Traes_3AL_6E5C3E3E7, Traes_3AS_BCF1DC642, EPlTAEG00000003809, Traes_5DL_A06F1CBF1, Traes_2AS_1D31993B0, Traes_6AL_F3638D620, Traes_5DS_C679D8A26, Traes_4AL_C30406196, Traes_1AS_09AF70829, Traes_2AL_02B6B0245, Traes_2BS_EB4CD637D, Traes_2BL_AC15FCA03, TRAES3BF159000030CFD_g, Traes_2AL_606274E98, TRAES3BF278300020CFD_g,
Traes_2BS_87944581C, TRAES3BF010600030CFD_g, Traes_4BL_CD4828EAF, Traes_4DS_AFB45548E, Traes_6AS_BE4F761EB1, Traes_4BS_BF4E1D29E, TRAES3BF109700010CFD_g, EPlTAEG00000006941, Traes_7DL_939815ECB, Traes_2DS_D7799B2CD, Traes_4BL_5091DE58E, Traes_6AL_729EC2A7F, TRAES3BF270500130CFD_g, Traes_2BS_AAFDC6C43, Traes_3AS_43B8201B3, Traes_3AL_9420119D5, Traes_6AL_8880879A2, Traes_2BL_3C513E536, Traes_6DL_2B9EB1505, Traes_1AL_3DD474DFC, Traes_2BL_1E205A6B7, Traes_4BL_9F1BFA87A, Traes_4DS_EF0ED3E00, Traes_2AL_5233F6588, Traes_7AL_112C7294C,
Traes_4DS_AD2883675, TRAES3BF050800370CFD_g, Traes_6AS_FBBCFBCB0, Traes_2DS_8B6A73B45, Traes_5BL_3E724A6A7, Traes_7DS_95FB6F343, Traes_5BL_0F82CB6FB, Traes_4BL_C88052634, Traes_5BL_CF41A0816, Traes_4AL_6DEBEED0F, Traes_4DL_AD8A8417E, Traes_4DL_F27734B15, Traes_1AL_4273DEC3A, Traes_5DL_202C5B429, Traes_5BS_95B16AC30, Traes_7DL_E03C280A4, TRAES3BF265700010CFD_g, Traes_4BL_833C78FD1, TRAES3BF026500180CFD_g, Traes_1AS_4A4AF5B9D, TRAES3BF058100020CFD_g, TRAES3BF032900030CFD_g, Traes_2AL_3F1A87585, Traes_4DS_93EA7B2DD, Traes_5AL_E1414913C,
Traes_1DL_E9432F054, Traes_5DS_657434AC4, TRAES3BF066100110CFD_g, Traes_2DS_D9597124C, Traes_1BS_09C058B2F, Traes_7DS_30D2DA7DA, Traes_1DS_1A1F33C70, Traes_5BS_D8F4C91E8, Traes_5DL_DB3E0F735, Traes_7DL_842F1EB7D, Traes_2BS_9D8F265EC, Traes_1DL_58267DB18, Traes_7BS_DDA39EAFE, Traes_5BL_4FF2C7B94, Traes_2AL_6069CDC14, Traes_2AL_E27871425, Traes_6AS_69A0BEB68, Traes_4DL_EC319EF6D, Traes_3DL_A3519FAF7, Traes_1AL_A4B5C1474, Traes_2BS_457A03DD9, Traes_5BL_E7D26357B, Traes_6BS_080DBDAF0, Traes_2DL_1288645A4, Traes_5BL_E78CD0979,
TRAES3BF068900060CFD_g, Traes_7DL_5E66FFB18, EPlTAEG00000006829, Traes_7DL_9C6AE3E5E, Traes_7AL_0A50150B8, Traes_6AL_3256D82F6, Traes_4AL_D95FB66D7, Traes_6DL_D5710F970, Traes_5AL_34F87C6CD, Traes_6AS_EB590F732, Traes_2DL_EB64B73051, Traes_7DS_B93F30769, Traes_1DS_8781D3C6C, Traes_1BL_8F00448BE, Traes_2BL_C6A0AF0E7, Traes_4AS_EBCEE40E9, Traes_1AS_098F84A6A, Traes_4AS_DD03900CB, Traes_7DS_529A62A3B, Traes_4BL_020781558, Traes_1DL_97426F3D9, Traes_5BL_D699B2815, Traes_4DL_7D1DE067B, Traes_4DL_C84A62566, TRAES3BF083000270CFD_g
